Glycogen degradation in Pectobacterium parmentieri

Class: Glycan degradation. Proteins placed by automatic annotation (unreviewed entries).

Other members. Genes: glgX (W5S_4293, A0A0H3IBC6)
